EMBL GEMs Saccharopolyspora erythraea NRRL 2338: Alternate Carbon Metabolism
Organism: Saccharopolyspora erythraea NRRL 2338
108 reactions and 132 genes.
The model file names no subsystems; reactions are grouped by the subsystem or pathway that their identifiers have in BiGG, VMH, KEGG or MetaCyc, so a group may be only a fragment of its pathway.

reaction | equation | compartment | EC | gene rule | PMID
12PPDt: S-Propane-1,2-diol facilitated transport | (S)-Propane-1,2-diol [extracellular space] <-> (S)-Propane-1,2-diol [cytosol] | several | - | SACE_RS20720 [WP_009951386_1] | -
2HH24DDH1: 2hh24dd hydratase | H2O + 2-Hydroxyhepta-2-4-dienedioate -> 2,4-Dihydroxyhept-2-enedioate | cytosol | - | - | -
DHEDAA: 2,4-dihydroxyhept-2-ene-1,7-dioic acid aldolase | 2,4-Dihydroxyhept-2-enedioate -> Pyruvate + Succinic semialdehyde | cytosol | 4.1.2.52 | SACE_RS03435 [WP_009950550_1] | -
DDPGALA: 2-dehydro-3-deoxy-6-phosphogalactonate aldolase | 2-Dehydro-3-deoxy-D-galactonate 6-phosphate <-> Glyceraldehyde 3-phosphate + Pyruvate | cytosol | 4.1.2.55 | SACE_RS12835 [WP_011873769_1] | -
MCITL2: Methylisocitrate lyase | Methylisocitrate <-> Pyruvate + Succinate | cytosol | 4.1.3.30 | SACE_RS03730 [WP_011873154_1] | -
PPCSCT: Propanoyl-CoA: succinate CoA-transferase | Propanoyl-CoA + Succinate -> Propionate (n-C3:0) + Succinyl-CoA | cytosol | 2.8.3.1 | SACE_RS28090 [WP_009943125_1] | -
ACCOAL: Acetate-CoA ligase (ADP-forming) | ATP + Coenzyme A + Propionate (n-C3:0) -> ADP + Phosphate + Propanoyl-CoA | cytosol | 6.2.1.13 | SACE_RS01060 [WP_009944894_1] | -
MCITS: 2-methylcitrate synthase | H2O + Oxaloacetate + Propanoyl-CoA -> 2-Methylcitrate + Coenzyme A + H+ | cytosol | 2.3.3.5 | - | -
MCITD: 2-methylcitrate dehydratase | 2-Methylcitrate -> Cis-2-Methylaconitate + H2O | cytosol | 4.2.1.79 | - | -
MICITDr: 2-methylisocitrate dehydratase | Cis-2-Methylaconitate + H2O <-> Methylisocitrate | cytosol | 4.2.1.99 | SACE_RS18190 [WP_009948527_1] or WP_011874312.1 | -
PTA2: Phosphate acetyltransferase | Phosphate + Propanoyl-CoA -> Coenzyme A + Propanoyl phosphate | cytosol | 2.3.1.8 | - | -
PPAKr: Propionate kinase | ADP + Propanoyl phosphate <-> ATP + Propionate (n-C3:0) | cytosol | 2.7.2.15 | WP_011873063.1 or WP_029621374.1 | -
MMM2: Methylmalonyl-CoA mutase | Succinyl-CoA -> (R)-Methylmalonyl-CoA | cytosol | 5.4.99.2 | SACE_RS24850 [WP_009942465_1] or (scpA [WP_009944581_1] and SACE_RS27025 [WP_009944582_1]) | -
MME: Methylmalonyl-CoA epimerase | (R)-Methylmalonyl-CoA <-> (S)-Methylmalonyl-CoA | cytosol | 5.1.99.1 | mce [WP_009944313_1] or SACE_RS30610 [WP_009945996_1] | -
5DGLCNR: 5-dehydro-D-gluconate reductase | 5-Dehydro-D-gluconate + H+ + Nicotinamide adenine dinucleotide phosphate - reduced <-> D-Gluconate + Nicotinamide adenine dinucleotide phosphate | cytosol | 1.1.1.69 | SACE_RS09115 [WP_009942669_1] or SACE_RS01105 [WP_009944886_1] or SACE_RS15100 [WP_009945304_1] | -
GNK: Gluconokinase | ATP + D-Gluconate -> 6-Phospho-D-gluconate + ADP + H+ | cytosol | 2.7.1.12 | WP_037305928.1 | -
AB6PGH: Arbutin 6-phosphate glucohydrolase | Arbutin 6-phosphate + H2O -> D-Glucose 6-phosphate + Hydroquinone | cytosol | 3.2.1.86 | SACE_RS19895 [WP_009947056_1] or SACE_RS07805 [WP_009948139_1] | -
PGMT: Phosphoglucomutase | D-Glucose 1-phosphate <-> D-Glucose 6-phosphate | cytosol | 5.4.2.5 | WP_009942685.1 or SACE_RS21265 [WP_011874328_1] | -
TRE6PS: Alpha,alpha-trehalose-phosphate synthase (UDP-forming) | D-Glucose 6-phosphate + UDPglucose -> H+ + Alpha,alpha'-Trehalose 6-phosphate + UDP | cytosol | 2.4.1.15 | SACE_RS02275 [WP_009947416_1] | -
TRE6PP: Trehalose-phosphatase | H2O + Alpha,alpha'-Trehalose 6-phosphate -> Phosphate + Trehalose | cytosol | 3.1.3.12 | WP_011873063.1 or (SACE_RS11950 [WP_009947084_1] and otsB [WP_029621624_1]) | -
MTI: Maltose trehalose isomerase | Trehalose <-> Maltose | cytosol | 5.4.99.16 | - | -
TREH: Alpha,alpha-trehalase | H2O + Trehalose -> 2 D-Glucose | cytosol | 3.2.1.28 | - | -
ACM6PH: N-acetylmuramate 6-phosphate hydrolase | N-acetylmuramate 6-phosphate + H2O -> N-Acetyl-D-glucosamine 6-phosphate + D-Lactate | cytosol | 4.2.1.126 | murQ [WP_009946499_1] | -
AGDC: N-acetylglucosamine-6-phosphate deacetylase | N-Acetyl-D-glucosamine 6-phosphate + H2O -> Acetate + D-Glucosamine 6-phosphate | cytosol | 3.5.1.25 | nagA [WP_009944556_1] | -
AMANAPEr: N-acetylmannosamine 6-phosphate epimerase | N-Acetyl-D-mannosamine 6-phosphate <-> N-Acetyl-D-glucosamine 6-phosphate | cytosol | 5.1.3.9 | - | -
ACNML: N-Acetylneuraminate lyase | N-Acetylneuraminate -> N-Acetyl-D-mannosamine + Pyruvate | cytosol | 4.1.3.3 | - | -
AMANK: N-acetyl-D-mannosamine kinase | N-Acetyl-D-mannosamine + ATP -> N-Acetyl-D-mannosamine 6-phosphate + ADP + H+ | cytosol | 2.7.1.60 | - | -
ADNUC: Adenosine hydrolase | Adenosine + H2O -> Adenine + D-Ribose | cytosol | 3.2.2.8 | SACE_RS01660 [WP_009946513_1] | -
RBK: Ribokinase | ATP + D-Ribose -> ADP + H+ + Alpha-D-Ribose 5-phosphate | cytosol | 2.7.1.15 | SACE_RS15670 [WP_009945581_1] or rbsK [WP_029621514_1] | -
ALCD1: Alcohol dehydrogenase (methanol) | Methanol + Nicotinamide adenine dinucleotide <-> Formaldehyde + H+ + Nicotinamide adenine dinucleotide - reduced | cytosol | 1.1.1.244 | SACE_RS11610 [WP_009947200_1] | -
ALCD19: Alcohol dehydrogenase (glycerol) | D-Glyceraldehyde + H+ + Nicotinamide adenine dinucleotide - reduced <-> Glycerol + Nicotinamide adenine dinucleotide | cytosol | 1.1.1.72 | mdo [WP_009947190_1] or SACE_RS09525 [WP_011873512_1] | -
GLYK: Glycerol kinase | ATP + Glycerol -> ADP + Glycerol 3-phosphate + H+ | cytosol | 2.7.1.30 | glpK [WP_009945105_1] | -
ALCD4: Alcohol dehydrogenase (butanol) | Nicotinamide adenine dinucleotide + Butanol <-> Butanal + H+ + Nicotinamide adenine dinucleotide - reduced | cytosol | 1.1.1, 1.1.1.- | mdo [WP_009947190_1] or SACE_RS11610 [WP_009947200_1] | -
ALDD4: Aldehyde dehydrogenase (butanal, NAD) | Butanal + H2O + Nicotinamide adenine dinucleotide -> Butyrate (n-C4:0) + 2 H+ + Nicotinamide adenine dinucleotide - reduced | cytosol | - | SACE_RS31580 [WP_009945047_1] | -
BUTCT: Acetyl-CoA:butyrate-CoA transferase | Acetyl-CoA + Butyrate (n-C4:0) -> Acetate + Butanoyl-CoA | cytosol | 2.8.3.8 | SACE_RS19450 [WP_009946706_1] and SACE_RS19445 [WP_009946707_1] | -
ALDD19xr: Aldehyde dehydrogenase (phenylacetaldehyde, NAD) | H2O + Nicotinamide adenine dinucleotide + Phenylacetaldehyde <-> 2 H+ + Nicotinamide adenine dinucleotide - reduced + Phenylacetic acid | cytosol | 1.2.1.5 | SACE_RS14045 [WP_009946349_1] or SACE_RS01680 [WP_009946510_1] or SACE_RS13515 [WP_009947816_1] or SACE_RS25845 [WP_009951214_1] | -
PACCOAL: Phenylacetate-CoA ligase | ATP + Coenzyme A + Phenylacetic acid -> AMP + Phenylacetyl-CoA + Diphosphate | cytosol | 6.2.1.30 | paaK [WP_009942163_1] or WP_009946546.1 or SACE_RS17810 [WP_009946857_1] | -
PACCOAE: Ring 1,2-phenylacetyl-CoA epoxidase (NADPH) | H+ + Nicotinamide adenine dinucleotide phosphate - reduced + O2 + Phenylacetyl-CoA -> H2O + Nicotinamide adenine dinucleotide phosphate + Ring 1,2-epoxyphenylacetyl-CoA | cytosol | - | WP_009942153.1 and paaD [WP_009942155_1] and paaC [WP_009942157_1] and paaB [WP_009942158_1] and paaA [WP_009942159_1] | -
REPHACCOAI: Ring 1,2-epoxyphenylacetyl-CoA isomerase (oxepin-CoA forming) | Ring 1,2-epoxyphenylacetyl-CoA <-> 2-oxepin-2(3H)-ylideneacetyl-CoA | cytosol | - | SACE_RS05025 [WP_009949795_1] | -
OXCOAHDH: Oxepin-CoA hydrolase/ 3-oxo-5,6-dehydrosuberyl-CoA semialdehyde dehydrogenase (NADP+) | 2-oxepin-2(3H)-ylideneacetyl-CoA + 2 H2O + Nicotinamide adenine dinucleotide phosphate -> 3-oxo-5,6-dehydrosuberyl-CoA + 2 H+ + Nicotinamide adenine dinucleotide phosphate - reduced | cytosol | - | paaZ [WP_009942162_1] | -
OXDHCOAT: 3-oxo-5,6-dehydrosuberyl-CoA thiolase | 3-oxo-5,6-dehydrosuberyl-CoA + Coenzyme A -> 2,3-dehydroadipyl-CoA + Acetyl-CoA | cytosol | 2.3.1.223 | SACE_RS19465 [WP_009946701_1] and SACE_RS05025 [WP_009949795_1] | -
DHACOAH: 2,3-dehydroadipyl-CoA hydratase | 2,3-dehydroadipyl-CoA + H2O <-> (3S)-3-Hydroxyadipyl-CoA | cytosol | 4.2.1.17 | SACE_RS08950 [WP_009947304_1] or SACE_RS18145 [WP_009948537_1] or WP_009949955.1 | -
HADPCOADH3: 3-hydroxyadipyl-CoA dehydrogenase (NAD+) | (3S)-3-Hydroxyadipyl-CoA + Nicotinamide adenine dinucleotide <-> H+ + Nicotinamide adenine dinucleotide - reduced + 3-Oxoadipyl-CoA | cytosol | 1.1.1.35 | SACE_RS18745 [WP_009947888_1] or WP_009950285.1 | -
ACACCT: Acetyl-CoA:acetoacetyl-CoA transferase | Acetoacetate + Acetyl-CoA -> Acetoacetyl-CoA + Acetate | cytosol | 2.8.3.8 | SACE_RS19450 [WP_009946706_1] and SACE_RS19445 [WP_009946707_1] | -
HXCT: Acetyl-CoA:hexanoate-CoA transferase | Acetyl-CoA + Hexanoate (n-C6:0) -> Acetate + Hexanoyl-CoA (n-C6:0CoA) | cytosol | 2.8.3.8 | SACE_RS19450 [WP_009946706_1] and SACE_RS19445 [WP_009946707_1] | -
ALDD3y: Aldehyde dehydrogenase (propanal, NADP) | H2O + Nicotinamide adenine dinucleotide phosphate + Propanal -> 2 H+ + Nicotinamide adenine dinucleotide phosphate - reduced + Propionate (n-C3:0) | cytosol | - | exaC [WP_011873663_1] | -
ALLTAMH: Allantoate amidohydrolase | Allantoate + 2 H+ + 2 H2O -> CO2 + 2 Ammonium + (-)-Ureidoglycolate | cytosol | 3.5.3.9 | SACE_RS30780 [WP_009945954_1] | -
ALTRH: Altronate hydrolase | D-Altronate -> 2-Dehydro-3-deoxy-D-gluconate + H2O | cytosol | 4.2.1.7 | SACE_RS24965 [WP_009942442_1] | -
DDGLK: 2-dehydro-3-deoxygluconokinase | 2-Dehydro-3-deoxy-D-gluconate + ATP -> 2-Dehydro-3-deoxy-D-gluconate 6-phosphate + ADP + H+ | cytosol | 2.7.1.45 | SACE_RS23930 [WP_011874517_1] | -
ARGDr: Arginine deiminase | L-Arginine + H2O -> L-Citrulline + Ammonium | cytosol | 3.5.3.6 | ddaH [WP_009944069_1] or SACE_RS00625 [WP_009949280_1] | -
BGLA1: 6-phospho-beta-glucosidase | H2O + 6pgg c -> D-Glucose 6-phosphate + D-Glucose | cytosol | - | SACE_RS19895 [WP_009947056_1] or SACE_RS07805 [WP_009948139_1] | -
CDGUNPD: 3,5-cyclic-nucleotide phosphodiesterase | H2O + Cyclic diguanosine monophosphate -> H+ + 5-Phosphoguanylyl(3->5)guanosine | cytosol | - | SACE_RS34445 [WP_009948812_1] or SACE_RS30825 [WP_009949699_1] or SACE_RS15940 [WP_011873988_1] or SACE_RS29240 [WP_011874943_1] | -
CYTDH: Cytidine hydrolase | Cytidine + H2O -> Cytosine + D-Ribose | cytosol | 3.2.2.8 | SACE_RS06000 [WP_009945437_1] or SACE_RS01660 [WP_009946513_1] | -
DRBK: Deoxyribokinase | ATP + Deoxyribose -> 2-Deoxy-D-ribose 5-phosphate + ADP + H+ | cytosol | 2.7.1.15 | SACE_RS15670 [WP_009945581_1] | -
DRPA: Deoxyribose-phosphate aldolase | 2-Deoxy-D-ribose 5-phosphate -> Acetaldehyde + Glyceraldehyde 3-phosphate | cytosol | 4.1.2.4 | deoC [WP_011875084_1] | -
ALDD2x: Aldehyde dehydrogenase (acetaldehyde, NAD) | Acetaldehyde + H2O + Nicotinamide adenine dinucleotide -> Acetate + 2 H+ + Nicotinamide adenine dinucleotide - reduced | cytosol | 1.2.1.5 | SACE_RS31580 [WP_009945047_1] or SACE_RS14045 [WP_009946349_1] or SACE_RS01680 [WP_009946510_1] or exaC [WP_011873663_1] or exaC [WP_011873877_1] or WP_021341731.1 or WP_044547929.1 | -
ALDD2y: Aldehyde dehydrogenase (acetaldehyde, NADP) | Acetaldehyde + H2O + Nicotinamide adenine dinucleotide phosphate -> Acetate + 2 H+ + Nicotinamide adenine dinucleotide phosphate - reduced | cytosol | 1.2.1.5 | exaC [WP_011873663_1] | -
PPM2: Phosphopentomutase 2 (deoxyribose) | 2-Deoxy-D-ribose 1-phosphate <-> 2-Deoxy-D-ribose 5-phosphate | cytosol | 5.4.2.7 | - | -
DTARTD: D(-)-tartrate dehydratase | D-tartrate -> H2O + Oxaloacetate | cytosol | 4.2.1.81 | SACE_RS08765 [WP_009947353_1] | -
FCI: L-fucose isomerase | L-Fucose <-> L-fuculose | cytosol | 5.3.1.3 | SACE_RS04630 [WP_009950678_1] | -
FCLK: L-fuculokinase | ATP + L-fuculose -> ADP + L-Fuculose 1-phosphate + H+ | cytosol | 2.7.1.51 | - | -
FCLPA: L-fuculose 1-phosphate aldolase | L-Fuculose 1-phosphate <-> Dihydroxyacetone phosphate + L-Lactaldehyde | cytosol | 4.1.2.17 | SACE_RS25155 [WP_009942402_1] | -
RMPA: Rhamnulose-1-phosphate aldolase | L-Rhamnulose 1-phosphate <-> Dihydroxyacetone phosphate + L-Lactaldehyde | cytosol | 4.1.2.19 | - | -
LCADi: Lactaldehyde dehydrogenase | H2O + L-Lactaldehyde + Nicotinamide adenine dinucleotide -> 2 H+ + L-Lactate + Nicotinamide adenine dinucleotide - reduced | cytosol | 1.2.1.22 | SACE_RS31580 [WP_009945047_1] or SACE_RS09525 [WP_011873512_1] or exaC [WP_011873663_1] or WP_044547929.1 | -
FORCT: Formyl-CoA Transferase | Formyl-CoA + Oxalate <-> Formate + Oxalyl-CoA | cytosol | 2.8.3.16 | SACE_RS11365 [WP_009951193_1] or SACE_RS18125 [WP_011874134_1] | -
FRUK: Fructose-1-phosphate kinase | ATP + D-Fructose 1-phosphate -> ADP + D-Fructose 1,6-bisphosphate + H+ | cytosol | 2.7.1.56 | pfkB [WP_009945831_1] or WP_009950606.1 | -
GALCTD: Galactarate dehydratase | D-Galactarate -> 5-Dehydro-4-deoxy-D-glucarate + H2O | cytosol | 4.2.1.42 | SACE_RS24965 [WP_009942442_1] | -
GLCRAL: 5-dehydro-4-deoxyglucarate aldolase | 5-Dehydro-4-deoxy-D-glucarate -> 2-Hydroxy-3-oxopropanoate + Pyruvate | cytosol | 4.1.2.20 | SACE_RS22090 [WP_009943577_1] | -
HPYRI: Hydroxypyruvate isomerase | Hydroxypyruvate <-> 2-Hydroxy-3-oxopropanoate | cytosol | 5.3.1.22 | SACE_RS32395 [WP_009943334_1] | -
TRSARr: Tartronate semialdehyde reductase | 2-Hydroxy-3-oxopropanoate + H+ + Nicotinamide adenine dinucleotide - reduced <-> (R)-Glycerate + Nicotinamide adenine dinucleotide | cytosol | 1.1.1.60 | WP_009942576.1 or SACE_RS32390 [WP_009943335_1] or SACE_RS25960 [WP_009949482_1] | -
GALCTND: Galactonate dehydratase | D-Galactonate -> 2-Dehydro-3-deoxy-D-galactonate + H2O | cytosol | 4.2.1.6 | dgoD [WP_009948595_1] or SACE_RS12835 [WP_011873769_1] | -
DDGALK: 2-dehydro-3-deoxygalactonokinase | 2-Dehydro-3-deoxy-D-galactonate + ATP -> 2-Dehydro-3-deoxy-D-galactonate 6-phosphate + ADP + H+ | cytosol | 2.7.1.58 | SACE_RS12840 [WP_011873770_1] | -
GALS3: A-galactosidase (melibiose) | H2O + Melibiose -> D-Galactose + D-Glucose | cytosol | 3.2.1.22 | WP_081468389.1 | -
GALKr: Galactokinase | ATP + D-Galactose <-> ADP + Alpha-D-Galactose 1-phosphate + H+ | cytosol | 2.7.1.6 | galK [WP_009947363_1] | -
UGLT: UDPglucose--hexose-1-phosphate uridylyltransferase | Alpha-D-Galactose 1-phosphate + UDPglucose <-> D-Glucose 1-phosphate + UDPgalactose | cytosol | 2.7.7.12 | galT [WP_009950102_1] | -
UDPG4E: UDPglucose 4-epimerase | UDPglucose <-> UDPgalactose | cytosol | 5.1.3.2 | SACE_RS33535 [WP_009943974_1] or SACE_RS16220 [WP_009946231_1] or WP_009946780.1 or galE [WP_009947365_1] or WP_009948556.1 or SACE_RS27290 [WP_011874807_1] or SACE_RS07550 [WP_029621775_1] | -
GLCRD: Glucarate dehydratase | D-Glucarate -> 5-Dehydro-4-deoxy-D-glucarate + H2O | cytosol | 4.2.1.40 | WP_009950812.1 or gudD [WP_011873026_1] | -
GUI1: Glucuronate isomerase (D-glucuronate) | D-Glucuronate <-> D-Fructuronate | cytosol | 5.3.1.12 | uxaC [WP_011874576_1] | -
GUI2: Glucuronate isomerase (D-galacturonate) | D-Galacturonate <-> D-Tagaturonate | cytosol | 5.3.1.12 | uxaC [WP_011874576_1] | -
TAGURr: Tagaturonate reductase | D-Altronate + Nicotinamide adenine dinucleotide <-> H+ + Nicotinamide adenine dinucleotide - reduced + D-Tagaturonate | cytosol | 1.1.1.58 | - | -
HEX7: Hexokinase (D-fructose:ATP) | ATP + D-Fructose -> ADP + D-Fructose 6-phosphate + H+ | cytosol | 2.7.1.4 | SACE_RS15950 [WP_009946300_1] or SACE_RS03185 [WP_009950025_1] | -
MAN6PI: Mannose-6-phosphate isomerase | D-Mannose 6-phosphate <-> D-Fructose 6-phosphate | cytosol | 5.3.1.8 | manA [WP_009948737_1] or SACE_RS29900 [WP_011874987_1] | -
HPYRRx: Hydroxypyruvate reductase (NADH) | H+ + Hydroxypyruvate + Nicotinamide adenine dinucleotide - reduced -> (R)-Glycerate + Nicotinamide adenine dinucleotide | cytosol | 1.1.1.81 | SACE_RS10025 [WP_009950853_1] or SACE_RS09515 [WP_011873511_1] or WP_011874396.1 | -
IDOND: L-idonate 5-dehydrogenase | 5-Dehydro-D-gluconate + H+ + Nicotinamide adenine dinucleotide - reduced <-> L-Idonate + Nicotinamide adenine dinucleotide | cytosol | 1.1.1.366 | SACE_RS21310 [WP_009942810_1] or SACE_RS23950 [WP_009948819_1] | -
IDOND2: L-indonate 5-dehydrogenase (NADP) | 5-Dehydro-D-gluconate + H+ + Nicotinamide adenine dinucleotide phosphate - reduced -> L-Idonate + Nicotinamide adenine dinucleotide phosphate | cytosol | 1.1.1.264 | SACE_RS21310 [WP_009942810_1] or SACE_RS23950 [WP_009948819_1] | -
INOSR: Ketoinositol reductase | Myo-Inositol + Nicotinamide adenine dinucleotide phosphate <-> H+ + Nicotinamide adenine dinucleotide phosphate - reduced + 2-Inosose | cytosol | - | SACE_RS15875 [WP_009946316_1] or SACE_RS21995 [WP_009951448_1] | -
LACZ: B-galactosidase | H2O + Lactose -> D-Galactose + D-Glucose | cytosol | 3.2.1.23 | SACE_RS24870 [WP_009942461_1] or SACE_RS09500 [WP_009942572_1] or SACE_RS32370 [WP_009943338_1] or SACE_RS31280 [WP_011875061_1] | -
LACZpp: B-galactosidase | H2O + Lactose -> D-Galactose + D-Glucose | periplasm | 3.2.1.23 | SACE_RS31280 [WP_011875061_1] | -
MALDDH: Malate decarboxylating oxidoreductase (decarboxylating) | D-Malate + Nicotinamide adenine dinucleotide -> CO2 + Nicotinamide adenine dinucleotide - reduced + Pyruvate | cytosol | 1.1.1.83 | SACE_RS16945 [WP_009942233_1] or WP_037302833.1 | -
MLTG5: Maltodextrin glucosidase (maltoheptaose) | H2O + Maltoheptaose -> D-Glucose + Maltohexaose | cytosol | 3.2.1.20 | WP_081468389.1 | -
MLTG4: Maltodextrin glucosidase (maltohexaose) | H2O + Maltohexaose -> D-Glucose + Maltopentaose | cytosol | 3.2.1.20 | WP_081468389.1 | -
MLTG3: Maltodextrin glucosidase (maltopentaose) | H2O + Maltopentaose -> D-Glucose + Maltotetraose | cytosol | 3.2.1.74 | WP_081468389.1 | -
MLTG2: Maltodextrin glucosidase (maltotetraose) | H2O + Maltotetraose -> D-Glucose + Maltotriose | cytosol | - | WP_081468389.1 | -
MLTG1: Maltodextrin glucosidase (maltotriose) | H2O + Maltotriose -> D-Glucose + Maltose | cytosol | 3.2.1.20 | WP_081468389.1 | -
PGLYCP: Phosphoglycolate phosphatase | 2-Phosphoglycolate + H2O -> Glycolate + Phosphate | cytosol | 3.1.3.18 | SACE_RS13930 [WP_009946377_1] or SACE_RS02175 [WP_009947442_1] or SACE_RS21265 [WP_011874328_1] or SACE_RS25970 [WP_011874701_1] | -
GLYCTO2: Glycolate oxidase | Glycolate + Ubiquinone-8 -> Glyoxylate + Ubiquinol-8 | cytosol | - | SACE_RS18760 [WP_009947884_1] or (SACE_RS30590 [WP_009946002_1] and SACE_RS30585 [WP_009946003_1] and SACE_RS30580 [WP_009946004_1]) | -
GLYCTO3: Glycolate oxidase | Glycolate + Menaquinone 8 -> Glyoxylate + Menaquinol 8 | cytosol | - | SACE_RS18760 [WP_009947884_1] or (SACE_RS30590 [WP_009946002_1] and SACE_RS30585 [WP_009946003_1] and SACE_RS30580 [WP_009946004_1]) | -
GLYCTO4: Glycolate oxidase | 2-Demethylmenaquinone 8 + Glycolate -> 2-Demethylmenaquinol 8 + Glyoxylate | cytosol | - | SACE_RS18760 [WP_009947884_1] or (SACE_RS30590 [WP_009946002_1] and SACE_RS30585 [WP_009946003_1] and SACE_RS30580 [WP_009946004_1]) | -
PMANM: Phosphomannomutase | D-Mannose 1-phosphate <-> D-Mannose 6-phosphate | cytosol | 5.4.2.8 | glmM [WP_009943274_1] or SACE_RS31495 [WP_009945069_1] or SACE_RS31065 [WP_011875049_1] | -
MN6PP: Mannose 6-phosphate phosphatase | H2O + D-Mannose 6-phosphate -> D-Mannose + Phosphate | cytosol | - | SACE_RS25335 [WP_009942359_1] | -
HEX4: Hexokinase (D-mannose:ATP) | ATP + D-Mannose -> ADP + H+ + D-Mannose 6-phosphate | cytosol | 2.7.1.7 | - | -
RMI: L-rhamnose isomerase | L-Rhamnose <-> L-Rhamnulose | cytosol | 5.3.1.14 | rhaI [WP_029621653_1] | -
RMK: Rhamnulokinase | ATP + L-Rhamnulose -> ADP + H+ + L-Rhamnulose 1-phosphate | cytosol | 2.7.1.5 | SACE_RS19905 [WP_009947052_1] | -
TAUDO: Taurine dioxygenase | 2-Oxoglutarate + O2 + Taurine -> Aminoacetaldehyde + CO2 + H+ + Sulfite + Succinate | cytosol | 1.14.11.17 | SACE_RS22555 [WP_011874409_1] | -
URIH: Uridine hydrolase | H2O + Uridine -> D-Ribose + Uracil | cytosol | 3.2.2.3 | SACE_RS06000 [WP_009945437_1] or SACE_RS01660 [WP_009946513_1] | -
VOR3b: 3-methyl-2-oxopentanoate dehydrogenase (ferredoxin) | (S)-3-Methyl-2-oxopentanoate + Coenzyme A + Ferredoxin (oxidized form 4:2) <-> CO2 + H+ + 2-Methylbutanoyl-CoA + Ferredoxin (reduced form 4:2) | cytosol | - | - | -
XYLI1: Xylose isomerase | D-Xylose <-> D-Xylulose | cytosol | 5.3.1.5 | - | -
XYLK: Xylulokinase | ATP + D-Xylulose -> ADP + H+ + D-Xylulose 5-phosphate | cytosol | 2.7.1.17 | SACE_RS31415 [WP_009945092_1] or xylB [WP_009951036_1] | -

Genes: SACE_RS20720, SACE_RS09115, SACE_RS01105, SACE_RS15100, SACE_RS19895, SACE_RS07805, SACE_RS19450, SACE_RS19445, SACE_RS01060, murQ, SACE_RS01660, nagA, SACE_RS11610, mdo, SACE_RS09525, SACE_RS14045, SACE_RS01680, SACE_RS13515, SACE_RS25845, SACE_RS31580, exaC, WP_021341731.1, WP_044547929.1, SACE_RS30780, SACE_RS24965, ddaH, SACE_RS00625, SACE_RS34445, SACE_RS30825, SACE_RS15940, SACE_RS29240, SACE_RS06000, SACE_RS12840, SACE_RS23930, SACE_RS12835, SACE_RS08950, SACE_RS18145, WP_009949955.1, SACE_RS03435, SACE_RS15670, deoC, SACE_RS08765, SACE_RS04630, SACE_RS25155, SACE_RS11365, SACE_RS18125, pfkB, WP_009950606.1, dgoD, galK, WP_081468389.1, SACE_RS22090, WP_009950812.1, gudD, SACE_RS18760, SACE_RS30590, SACE_RS30585, SACE_RS30580, glpK, WP_037305928.1, uxaC, SACE_RS18745, WP_009950285.1, SACE_RS15950, SACE_RS03185, SACE_RS32395, SACE_RS10025, SACE_RS09515, WP_011874396.1, SACE_RS21310, SACE_RS23950, SACE_RS15875, SACE_RS21995, SACE_RS24870, SACE_RS09500, SACE_RS32370, SACE_RS31280, SACE_RS16945, WP_037302833.1, manA, SACE_RS29900, SACE_RS03730, SACE_RS18190, WP_011874312.1, mce, SACE_RS30610, SACE_RS24850, scpA, SACE_RS27025, SACE_RS25335, paaZ, SACE_RS19465, SACE_RS05025, WP_009942153.1, paaD, paaC, paaB, paaA, paaK, WP_009946546.1, SACE_RS17810, SACE_RS13930, SACE_RS02175, SACE_RS21265, SACE_RS25970, WP_009942685.1, glmM, SACE_RS31495, SACE_RS31065, WP_011873063.1, WP_029621374.1, SACE_RS28090, rbsK, rhaI, SACE_RS19905, SACE_RS22555, SACE_RS11950, otsB, SACE_RS02275, WP_009942576.1, SACE_RS32390, SACE_RS25960, SACE_RS33535, SACE_RS16220, WP_009946780.1, galE, WP_009948556.1, SACE_RS27290, SACE_RS07550, galT, SACE_RS31415, xylB